Organism: Trifolium pratense
Source: MapMan bin assignment (PLAZA 5.0)

Triskelion structure (7):
TPR.G11199, TPR.G38449, TPR.G36811, TPR.G29026, TPR.G5099, TPR.G12913, TPR.G11985

AP-1 network cargo adaptor complex (8):
TPR.G38741, TPR.G29172, TPR.G31964, TPR.G22221, TPR.G29173, TPR.G22570, TPR.G33429, TPR.G34659

AP-2 cargo adaptor complex (3):
TPR.G22570, TPR.G32382, TPR.G7843

AP-3 cargo adaptor complex (4):
TPR.G1623, TPR.G24126, TPR.G32710, TPR.G3490

AP-4 vacuole cargo adaptor complex (5):
TPR.G12434, TPR.G1337, TPR.G14264, TPR.G16030, TPR.G34776

AP-5 cargo adaptor complex (3):
TPR.G25875, TPR.G32325, TPR.G28123

TPLATE cargo co-adaptor complex (12):
TPR.G8371, TPR.G18637, TPR.G38280, TPR.G31102, TPR.G19029, TPR.G19005, TPR.G3122, TPR.G5407, TPR.G15758, TPR.G38237, TPR.G25458, TPR.G17798

Accessory factor activities (17):
TPR.G11152 TPR.G11864 TPR.G12405 TPR.G13481 TPR.G14825 TPR.G19726 TPR.G20156 TPR.G24117 TPR.G29035 TPR.G31226 TPR.G32134 TPR.G33561 TPR.G37379 TPR.G5055 TPR.G5434 TPR.G9000 TPR.G9564

Plasma membrane detachment (2):
TPR.G34136, TPR.G5988

MapMan bin: Vesicle trafficking > post-Golgi trafficking > clathrin coated vesicle (CCV) machinery
Identifier: 22.3.1
Parent bin: Vesicle trafficking > post-Golgi trafficking
Child terms with annotated genes: Vesicle trafficking > post-Golgi trafficking > clathrin coated vesicle (CCV) machinery > clathrin triskelion structure (7); Vesicle trafficking > post-Golgi trafficking > clathrin coated vesicle (CCV) machinery > AP-1 trans-Golgi network cargo adaptor complex (8); Vesicle trafficking > post-Golgi trafficking > clathrin coated vesicle (CCV) machinery > AP-2 cargo adaptor complex (3); Vesicle trafficking > post-Golgi trafficking > clathrin coated vesicle (CCV) machinery > AP-3 cargo adaptor complex (4); Vesicle trafficking > post-Golgi trafficking > clathrin coated vesicle (CCV) machinery > AP-4 vacuole cargo adaptor complex (5); Vesicle trafficking > post-Golgi trafficking > clathrin coated vesicle (CCV) machinery > AP-5 cargo adaptor complex (3); Vesicle trafficking > post-Golgi trafficking > clathrin coated vesicle (CCV) machinery > TPLATE cargo co-adaptor complex (12); Vesicle trafficking > post-Golgi trafficking > clathrin coated vesicle (CCV) machinery > CCV accessory factor activities (17); Vesicle trafficking > post-Golgi trafficking > clathrin coated vesicle (CCV) machinery > CCV plasma membrane detachment (2)
